# Glycerolipid metabolism - Metapseudomonas furukawaii
KEGG pathway pfuw00561
Organism: Metapseudomonas furukawaii (Prokaryotes > Bacteria > other Gammaproteobacteria > Metapseudomonas)
Genes are placed on KEGG's reference pathway by orthology. The organism may not use every step.
Class: Metabolism > Lipid metabolism

Acylglycerol degradation (module M00098, partly present):
(1) Triacylglycerol => 1,2-Diacyl-sn-glycerol. Triacylglycerol + H2O <=> 1,2-Diacyl-sn-glycerol + Fatty acid (R02250, EC 3.1.1.3). Catalysed by triacylglycerol lipase: KF707C_23890, KF707C_27380.
(2) 1,2-Diacyl-sn-glycerol => 1-Acylglycerol. 1,2-Diacyl-sn-glycerol + H2O <=> 1-Acylglycerol + Fatty acid (R02687, EC 3.1.1.3). Catalysed by triacylglycerol lipase: KF707C_23890, KF707C_27380.
(3) 1-Acylglycerol => Glycerol. Reaction R01351. No gene is listed for this step.

Further reactions:
- sn-Glycerol 3-phosphate => 1-Acyl-sn-glycerol 3-phosphate. sn-Glycerol 3-phosphate + Acyl-CoA <=> 1-Acyl-sn-glycerol 3-phosphate + CoA (R00851, EC 2.3.1.15). Catalysed by glycerol-3-phosphate O-acyltransferase: KF707C_45540.
- 1-Acyl-sn-glycerol 3-phosphate => Phosphatidate. Phosphatidate + CoA <=> 1-Acyl-sn-glycerol 3-phosphate + Acyl-CoA (R02241, EC 2.3.1.51). Catalysed by 1-acyl-sn-glycerol-3-phosphate acyltransferase: KF707C_38650, KF707C_70.
- Glycerol => sn-Glycerol 3-phosphate. ATP + Glycerol <=> ADP + sn-Glycerol 3-phosphate (R00847, EC 2.7.1.30). Catalysed by glycerol kinase: KF707C_12860.
- Acyl phosphate + sn-Glycerol 3-phosphate => 1-Acyl-sn-glycerol 3-phosphate. Acyl phosphate + sn-Glycerol 3-phosphate <=> 1-Acyl-sn-glycerol 3-phosphate + Orthophosphate (R12241, EC 2.3.1.275). Catalysed by acyl phosphate:glycerol-3-phosphate acyltransferase: KF707C_4930.
- 1,2-Diacyl-sn-glycerol => Phosphatidate. ATP + 1,2-Diacyl-sn-glycerol <=> ADP + Phosphatidate (R02240, EC 2.7.1.107). Catalysed by diacylglycerol kinase (ATP): KF707C_44910.
- 1,2-Diacyl-sn-glycerol => 1,2-Diacyl-3-alpha-D-glucosyl-sn-glycerol. UDP-glucose + 1,2-Diacyl-sn-glycerol <=> UDP + 1,2-Diacyl-3-alpha-D-glucosyl-sn-glycerol (R10850, EC 2.4.1.337). Catalysed by 1,2-diacylglycerol 3-alpha-glucosyltransferase/glucuronosyltransferase: KF707C_39570.
- D-Glyceraldehyde <=> D-Glycerate. D-Glyceraldehyde + NAD+ + H2O <=> D-Glycerate + NADH + H+ (R01752, EC 1.2.1.3). Catalysed by aldehyde dehydrogenase (NAD+): KF707C_25940, KF707C_29960.
- D-Glycerate => 2-Phospho-D-glycerate. D-Glycerate + ATP <=> 2-Phospho-D-glycerate + ADP (R08572, EC 2.7.1.165). Catalysed by glycerate 2-kinase: KF707C_17030; glycerate 2-kinase: KF707C_18430.
- Acyl-[acyl-carrier protein] => Acyl phosphate. Acyl-[acyl-carrier protein] + Orthophosphate <=> Acyl phosphate + Acyl-carrier protein (R12240, EC 2.3.1.274). Catalysed by phosphate acyltransferase: KF707C_18980.
